One subsystem of 2480810.8 (emmamglass/ProbioticsAndWomensHealth), a genome-scale metabolic model of Pseudoxanthomonas winnipegensis: 6 reactions and 13 genes.
The model file names no subsystems; reactions are grouped by the subsystem or pathway that their identifiers have in BiGG, VMH, KEGG or MetaCyc, so a group may be only a fragment of its pathway.
The model names genes by KEGG entries, such as tmai:FVE67_06405. These are probably homologs, not this organism's own genes.

1. Undecaprenyl-diphosphate phosphohydrolase, EC 3.6.1.27
   Bactoprenyl diphosphate + H2O -> Undecaprenylphosphate + Phosphate + 2 H+  (cytosol)
   Genes: tmai:FVE67_06405 or psd:DSC_12160 or psed:DM292_00360 or sdj:NCTC13534_03031 or ccx:COCOR_00524 or pmex:H4W19_13670

2. Udpmurac(Oyl-L-Ala-D-Gamma-Glu-L-Lys-D-Ala-D-Ala):Undecaprenyl-Phosphate Phospho-N-Acetylmuramoyl-Pentapeptide-Transferase, EC 2.7.8.13
   UDPMurAc(oyl-L-Ala-D-gamma-Glu-L-Lys-D-Ala-D-Ala) + Undecaprenylphosphate <-> MurAc(oyl-L-Ala-D-gamma-Glu-L-Lys-D-Ala-D-Ala)-diphospho- undecaprenol + UMP  (cytosol)
   Genes: psd:DSC_02870

3. Udp-N-Acetylmuramoyl-L-Alanyl-Gamma-D-Glutamyl-Meso-2,6-Diaminopimeloyl-D-Alanyl-D-Alanine:Undecaprenyl-Phosphate Phospho-N-Acetylmuramoyl-Pentapeptide-Transferase, EC 2.7.8.13
   Undecaprenylphosphate + UDP-N-acetylmuramoyl-L-alanyl-D-glutamyl-6-carboxy-L-lysyl-D-alanyl- D-alanine <-> Undecaprenyl-diphospho-N-acetylmuramoyl-L-alanyl-D-glutamyl-meso-2-6-diaminopimeloyl-D-alanyl-D-alanine + UMP  (cytosol)
   Genes: psd:DSC_02870

4. Udp-N-Acetyl-D-Glucosamine:Undecaprenyl-Diphospho-N-Acetylmuramoyl-L-Alanyl-Gamma-D-Glutamyl-Meso-2,6-Diaminopimeloyl-D-Alanyl-D-Alanine 4-Beta-N-Acetylglucosaminlytransferase, EC 2.4.1.227
   Undecaprenyl-diphospho-N-acetylmuramoyl-L-alanyl-D-glutamyl-meso-2-6-diaminopimeloyl-D-alanyl-D-alanine + UDP-N-acetylglucosamine <-> Undecaprenyl-diphospho-N-acetylmuramoyl--N-acetylglucosamine-L-ala-D-glu-meso-2-6-diaminopimeloyl-D-ala-D-ala + UDP  (cytosol)
   Genes: psd:DSC_02880 or lxy:O159_16300

5. Udp-N-Acetyl-D-Glucosamine:N-Acetyl-Alpha-D-Muramyl(Oyl-L-Ala-Gamma-D-Glu-L-Lys-D-Ala-D-Ala)-Diphosphoundecaprenol 4-Beta-N-Acetylglucosaminlytransferase, EC 2.4.1.227
   UDP-N-acetylglucosamine + MurAc(oyl-L-Ala-D-gamma-Glu-L-Lys-D-Ala-D-Ala)-diphospho- undecaprenol <-> Undecaprenyl-diphospho-N-acetylmuramoyl-(N-acetylglucosamine)-L-alanyl-gamma-D-glutamyl-L-lysyl-D-alanyl-D-alanine + UDP  (cytosol)
   Genes: psd:DSC_02880 or lxy:O159_16300

6. Udp-N-Acetylmuramoyl-L-Alanyl-D-Glutamyl-L-Lysine:Alanyl-D-Alanine Ligase (Adp-Forming), EC 6.3.2.10
   UDP-N-acetylmuramoyl-L-alanyl-D-glutamyl-L-lysine + ATP + Ala-Ala <-> UDP-N-acetylmuramoyl-L-alanyl-D-glutamyl-L-lysyl-D-alanyl-D-alanine + ADP + Phosphate + H+  (cytosol)
   Genes: net:Neut_0908 or hmo:HM1_1592 or halk:CUU95_12670 or psd:DSC_02865

Subsystem: Peptidoglycan biosynthesis